# Solute transport > carrier-mediated transport > MFS superfamily > SP family > polyol/monosaccharide transporter (PLT)

Organism: Fragaria vesca
Source: MapMan bin assignment (PLAZA 5.0)

Genes assigned to this bin (7):
FvH4_2g08400, FvH4_1g13630, FvH4_1g04750, FvH4_3g04750, FvH4_1g04760, FvH4_2g08430, FvH4_5g27230

Identifier: 24.2.2.1.7
Parent bin: Solute transport > carrier-mediated transport > MFS superfamily > SP family
